# Virion - Lassa virus and SFTS virus - Chamaea fasciata (wrentit)
KEGG pathway cfai03273
Organism: Chamaea fasciata (wrentit) (Eukaryotes > Animals > Birds > Passeriformes)
Genes are placed on KEGG's reference pathway by orthology. The organism may not use every step.
Only part of this genome's gene assignments is listed here.
Class: Genetic Information Processing > Information processing in viruses

Genes
- DAG1 (136296255): dystroglycan 1 [K06265]
- TFRC (136295093): transferrin receptor [K06503]
- LAMP1 (136285492): lysosomal-associated membrane protein 1/2 [K06528]
- LAMP2 (136288611): lysosomal-associated membrane protein 1/2 [K06528]
- MYH9 (136289835): myosin heavy chain 9/10/11/14 [K10352]
- MYH11 (136297898): myosin heavy chain 9/10/11/14 [K10352]
- MYH10 (136299016): myosin heavy chain 9/10/11/14 [K10352]
- PCDH9 (136285282): protocadherin delta 1 [K16498]
- PCDH20 (136285767): protocadherin delta 1 [K16498]
- PCDH11X (136289065): protocadherin delta 1 [K16498]
- PCDH7 (136291023): protocadherin delta 1 [K16498]
- PCDH1 (136297423): protocadherin delta 1 [K16498]
